NAD(+) biosynthesis in Palleronia caenipelagi

Class: Cofactor biosynthesis. Proteins placed by automatic annotation (unreviewed entries).

Sub-pathway: iminoaspartate from L-aspartate (oxidase route)
Step 1 of 1: L-aspartate oxidase (EC 1.4.3.16). Genes: FEV53_04425 (A0A547Q8G5)
  L-aspartate + O2 = iminosuccinate + H2O2 [RHEA:25876]

Sub-pathway: nicotinate D-ribonucleotide from nicotinate
Step 1 of 1: nicotinate phosphoribosyltransferase (EC 6.3.4.21). Genes: pncB (FEV53_04565, A0A547Q8I2)
  5-phospho-alpha-D-ribose 1-diphosphate + nicotinate + ATP + H2O = nicotinate beta-D-ribonucleotide + ADP + phosphate + diphosphate [RHEA:36163]

Sub-pathway: quinolinate from L-kynurenine
Step 2 of 3: kynureninase (EC 3.7.1.3). Genes: kynU (FEV53_19725, A0A547PIG7)
  3-hydroxy-L-kynurenine + H2O = 3-hydroxyanthranilate + L-alanine + H(+) [RHEA:25143]
  L-kynurenine + H2O = anthranilate + L-alanine + H(+) [RHEA:16813]

Sub-pathway: quinolinate from iminoaspartate
Step 1 of 1: quinolinate synthase (EC 2.5.1.72). Genes: nadA (FEV53_04420, A0A547Q8G9)
  iminosuccinate + dihydroxyacetone phosphate = quinolinate + phosphate + 2 H2O + H(+) [RHEA:25888]

Sub-pathway: nicotinate D-ribonucleotide from quinolinate
Step 1 of 1: nicotinate-nucleotide diphosphorylase (carboxylating) (EC 2.4.2.19). Genes: nadC (FEV53_04430, A0A547Q8E3)
  nicotinate beta-D-ribonucleotide + CO2 + diphosphate = quinolinate + 5-phospho-alpha-D-ribose 1-diphosphate + 2 H(+) [RHEA:12733]

Sub-pathway: deamido-NAD(+) from nicotinate D-ribonucleotide
Step 1 of 1: nicotinate-nucleotide adenylyltransferase (EC 2.7.7.18). Genes: nadD (FEV53_08310, A0A547Q5S6)
  nicotinate beta-D-ribonucleotide + ATP + H(+) = deamido-NAD(+) + diphosphate [RHEA:22860]

Sub-pathway: NAD(+) from deamido-NAD(+) (L-Gln route)
Step 1 of 1: NAD(+) synthase (glutamine-hydrolyzing) (EC 6.3.5.1). Genes: nadE (FEV53_00300, A0A547QAU5)
  deamido-NAD(+) + L-glutamine + ATP + H2O = L-glutamate + AMP + diphosphate + NAD(+) + H(+) [RHEA:24384]
